One subsystem of EMBL GEMs Enterococcus rivorum LMG 25899, a genome-scale metabolic model of Enterococcus rivorum LMG 25899: 14 reactions and 10 genes.
The model file names no subsystems; reactions are grouped by the subsystem or pathway that their identifiers have in BiGG, VMH, KEGG or MetaCyc, so a group may be only a fragment of its pathway.

- Calcium [cytosol] + Sodium [periplasm] <-> Sodium [cytosol] + Calcium [periplasm]. Calcium / sodium antiporter (1:1), encoded by WP_084387006.1.
- Cadmium [periplasm] -> Cadmium [cytosol]. Cadmium (+2) transport in via permease (no H+), encoded by WP_069698112.1.
- H+ [cytosol] + 2 Chloride [periplasm] -> 2 Chloride [cytosol] + H+ [periplasm]. Chloride transport out via proton antiport (2:1) (periplasm), encoded by WP_069698379.1.
- Cu2+ [periplasm] -> Cu2+ [cytosol]. Copper transport in via permease (no H+), encoded by WP_069698112.1.
- H+ [periplasm] + Potassium [periplasm] -> H+ [cytosol] + Potassium [cytosol]. Potassium transport in via proton symport (periplasm), encoded by WP_069697239.1 or WP_069700118.1.
- ATP [cytosol] + H2O [cytosol] + Magnesium [periplasm] -> ADP [cytosol] + H+ [cytosol] + Magnesium [cytosol] + Phosphate [cytosol]. Magnesium (Mg+2) ABC transporter (ubtake, periplasm) (EC 3.6.3.2), encoded by WP_069697570.1 or WP_069698260.1 or WP_069699344.1 or WP_084387159.1.
- Ammonium [periplasm] <-> Ammonium [cytosol]. Ammonia reversible transport (periplasm), spontaneous (no gene).
- ATP [cytosol] + H2O [cytosol] + Nickel [periplasm] -> ADP [cytosol] + H+ [cytosol] + Nickel [cytosol] + Phosphate [cytosol]. Nickel transport via ABC system (uptake, periplasm) (EC 3.6.3.24), encoded by WP_069697570.1 or WP_069698260.1.
- H+ [periplasm] + Phosphate [periplasm] <-> H+ [cytosol] + Phosphate [cytosol]. Phosphate reversible transport via symport (periplasm), encoded by WP_069698934.1.
- Zinc [periplasm] -> Zinc [cytosol]. Zinc transport in via permease (no H+), encoded by WP_069698112.1.
- Co2+ [cytosol] + H+ [periplasm] -> H+ [cytosol] + Co2+ [periplasm]. Cobalt (Co+2) transport out via proton antiport (periplasm), no gene assigned.
- Co2+ [periplasm] -> Co2+ [cytosol]. Cobalt transport in via permease (no H+), encoded by WP_069698112.1.
- Mn2+ [cytosol] + H+ [periplasm] -> H+ [cytosol] + Mn2+ [periplasm]. Manganese (Mn+2) transport out via proton antiport (periplasm), no gene assigned.
- Mn2+ [periplasm] -> Mn2+ [cytosol]. Manganese transport in via permease (no H+), encoded by WP_069698112.1.

Genes: WP_084387006.1, WP_069698112.1, WP_069698379.1, WP_069697239.1, WP_069700118.1, WP_069697570.1, WP_069698260.1, WP_069699344.1, WP_084387159.1, WP_069698934.1

Subsystem: Inorganic Ion Transport and Metabolism